Organism: Streptococcus intermedius B196. Proteins placed by automatic annotation (unreviewed entries).

Other members. Genes: rmlD (SIR_0958, T1ZFT8)

Pathway: dTDP-L-rhamnose biosynthesis (carbohydrate biosynthesis) in Streptococcus intermedius B196.
